Biosynthesis of secondary metabolites in Komagataella pastoris (genes given as their S. cerevisiae orthologs) (part 4 of 6)
Subsystem of ecModel_batch (Yeast-Species-GEMs, ec_Komagataella_pastoris_GEM), a genome-scale metabolic model of Komagataella pastoris (genes given as their S. cerevisiae orthologs). It holds 870 reactions and 230 genes.

- S-adenosyl-L-methionine [endoplasmic reticulum membrane] + phosphatidyl-N-methylethanolamine (1-18:1, 2-16:1) [endoplasmic reticulum membrane] + 9.7012e-06 prot_P05375 [cytoplasm] → H+ [endoplasmic reticulum membrane] + S-adenosyl-L-homocysteine [endoplasmic reticulum membrane] + phosphatidyl-N,N-dimethylethanolamine (1-18:1, 2-16:1) [endoplasmic reticulum membrane]. phosphatidyl-N-methylethanolamine methyltransferase (1-18:1, 2-16:1), ER membrane (No1), encoded by OPI3 [YJR073C].
- S-adenosyl-L-methionine [endoplasmic reticulum membrane] + phosphatidyl-N,N-dimethylethanolamine (1-18:1, 2-16:1) [endoplasmic reticulum membrane] + 9.7012e-06 prot_P05375 [cytoplasm] → H+ [endoplasmic reticulum membrane] + S-adenosyl-L-homocysteine [endoplasmic reticulum membrane] + phosphatidylcholine (1-18:1, 2-16:1) [endoplasmic reticulum membrane]. phosphatidyl-N,N-dimethylethanolamine methyltransferase (1-18:1, 2-16:1), ER membrane (No1), encoded by OPI3 [YJR073C].
- 9.7012e-06 prot_P05375 [cytoplasm] + pmet_r_2491 [endoplasmic reticulum membrane] → H+ [endoplasmic reticulum membrane] + S-adenosyl-L-homocysteine [endoplasmic reticulum membrane] + phosphatidyl-N-methylethanolamine (1-18:1, 2-16:1) [endoplasmic reticulum membrane]. PE methyltransferase (1-18:1, 2-16:1), ER membrane (No2), encoded by OPI3 [YJR073C].
- diglyceride (1-18:1, 2-16:1) [endoplasmic reticulum membrane] + CDP-choline [endoplasmic reticulum membrane] + 0.99562 prot_P17898 [cytoplasm] → H+ [endoplasmic reticulum membrane] + CMP [endoplasmic reticulum membrane] + phosphatidylcholine (1-18:1, 2-16:1) [endoplasmic reticulum membrane]. cholinephosphotransferase (1-18:1, 2-16:1), ER membrane (No1), encoded by CPT1 [YNL130C].
- H+ [endoplasmic reticulum membrane] + phosphatidate (1-16:0, 2-18:1) [endoplasmic reticulum membrane] + CTP [endoplasmic reticulum membrane] + 3.1141e-05 prot_P38221 [cytoplasm] → diphosphate [endoplasmic reticulum membrane] + CDP-diacylglycerol (1-16:0, 2-18:1) [endoplasmic reticulum membrane]. CDP-diacylglycerol synthase (1-16:0, 2-18:1), ER membrane (No1), encoded by CDS1 [YBR029C].
- CDP-diacylglycerol (1-16:0, 2-18:1) [endoplasmic reticulum membrane] + L-serine [endoplasmic reticulum membrane] + 8.547e-07 prot_P08456 [cytoplasm] → H+ [endoplasmic reticulum membrane] + CMP [endoplasmic reticulum membrane] + phosphatidyl-L-serine (1-16:0, 2-18:1) [endoplasmic reticulum membrane]. PS synthase (1-16:0, 2-18:1), ER membrane (No1), encoded by CHO1 [YER026C].
- diphosphate [endoplasmic reticulum membrane] + CDP-diacylglycerol (1-16:0, 2-18:1) [endoplasmic reticulum membrane] + 3.1141e-05 prot_P38221 [cytoplasm] → H+ [endoplasmic reticulum membrane] + phosphatidate (1-16:0, 2-18:1) [endoplasmic reticulum membrane] + CTP [endoplasmic reticulum membrane]. CDP-diacylglycerol synthase (1-16:0, 2-18:1), ER membrane (reversible) (No1), encoded by CDS1 [YBR029C].
- H2O [endoplasmic reticulum membrane] + phosphatidate (1-16:0, 2-18:1) [endoplasmic reticulum membrane] + 7.8468e-07 prot_P32567 [cytoplasm] → phosphate [endoplasmic reticulum membrane] + diglyceride (1-16:0, 2-18:1) [endoplasmic reticulum membrane]. PA phosphatase (1-16:0, 2-18:1), ER membrane (No1), encoded by PAH1 [YMR165C].
- diglyceride (1-16:0, 2-18:1) [endoplasmic reticulum membrane] + CTP [endoplasmic reticulum membrane] + 1.3889e-05 prot_Q12382 [cytoplasm] → H+ [endoplasmic reticulum membrane] + phosphatidate (1-16:0, 2-18:1) [endoplasmic reticulum membrane] + CDP [endoplasmic reticulum membrane]. DAG kinase (1-16:0, 2-18:1), ER membrane (No1), encoded by DGK1 [YOR311C].
- diglyceride (1-16:0, 2-18:1) [endoplasmic reticulum membrane] + CDP-ethanolamine [endoplasmic reticulum membrane] + 0.99562 prot_P17898 [cytoplasm] → H+ [endoplasmic reticulum membrane] + CMP [endoplasmic reticulum membrane] + phosphatidylethanolamine (1-16:0, 2-18:1) [endoplasmic reticulum membrane]. ethanolaminephosphotransferase (1-16:0, 2-18:1), ER membrane (No1), encoded by CPT1 [YNL130C].
- S-adenosyl-L-methionine + phosphatidylethanolamine (1-16:0, 2-18:1) → pmet_r_2492 in the endoplasmic reticulum membrane. PE methyltransferase (1-16:0, 2-18:1), ER membrane (arm), encoded by CHO2 [YGR157W] or OPI3 [YJR073C].
- 9.7012e-06 prot_P05374 [cytoplasm] + pmet_r_2492 [endoplasmic reticulum membrane] → H+ [endoplasmic reticulum membrane] + S-adenosyl-L-homocysteine [endoplasmic reticulum membrane] + phosphatidyl-N-methylethanolamine (1-16:0, 2-18:1) [endoplasmic reticulum membrane]. PE methyltransferase (1-16:0, 2-18:1), ER membrane (No1), encoded by CHO2 [YGR157W].
- S-adenosyl-L-methionine [endoplasmic reticulum membrane] + phosphatidyl-N-methylethanolamine (1-16:0, 2-18:1) [endoplasmic reticulum membrane] + 9.7012e-06 prot_P05375 [cytoplasm] → H+ [endoplasmic reticulum membrane] + S-adenosyl-L-homocysteine [endoplasmic reticulum membrane] + phosphatidyl-N,N-dimethylethanolamine (1-16:0, 2-18:1) [endoplasmic reticulum membrane]. phosphatidyl-N-methylethanolamine methyltransferase (1-16:0, 2-18:1), ER membrane (No1), encoded by OPI3 [YJR073C].
- S-adenosyl-L-methionine [endoplasmic reticulum membrane] + phosphatidyl-N,N-dimethylethanolamine (1-16:0, 2-18:1) [endoplasmic reticulum membrane] + 9.7012e-06 prot_P05375 [cytoplasm] → H+ [endoplasmic reticulum membrane] + S-adenosyl-L-homocysteine [endoplasmic reticulum membrane] + phosphatidylcholine (1-16:0, 2-18:1) [endoplasmic reticulum membrane]. phosphatidyl-N,N-dimethylethanolamine methyltransferase (1-16:0, 2-18:1), ER membrane (No1), encoded by OPI3 [YJR073C].
- 9.7012e-06 prot_P05375 [cytoplasm] + pmet_r_2492 [endoplasmic reticulum membrane] → H+ [endoplasmic reticulum membrane] + S-adenosyl-L-homocysteine [endoplasmic reticulum membrane] + phosphatidyl-N-methylethanolamine (1-16:0, 2-18:1) [endoplasmic reticulum membrane]. PE methyltransferase (1-16:0, 2-18:1), ER membrane (No2), encoded by OPI3 [YJR073C].
- diglyceride (1-16:0, 2-18:1) [endoplasmic reticulum membrane] + CDP-choline [endoplasmic reticulum membrane] + 0.99562 prot_P17898 [cytoplasm] → H+ [endoplasmic reticulum membrane] + CMP [endoplasmic reticulum membrane] + phosphatidylcholine (1-16:0, 2-18:1) [endoplasmic reticulum membrane]. cholinephosphotransferase (1-16:0, 2-18:1), ER membrane (No1), encoded by CPT1 [YNL130C].
- H+ [endoplasmic reticulum membrane] + phosphatidate (1-16:1, 2-18:1) [endoplasmic reticulum membrane] + CTP [endoplasmic reticulum membrane] + 3.1141e-05 prot_P38221 [cytoplasm] → diphosphate [endoplasmic reticulum membrane] + CDP-diacylglycerol (1-16:1, 2-18:1) [endoplasmic reticulum membrane]. CDP-diacylglycerol synthase (1-16:1, 2-18:1), ER membrane (No1), encoded by CDS1 [YBR029C].
- CDP-diacylglycerol (1-16:1, 2-18:1) [endoplasmic reticulum membrane] + L-serine [endoplasmic reticulum membrane] + 8.547e-07 prot_P08456 [cytoplasm] → H+ [endoplasmic reticulum membrane] + CMP [endoplasmic reticulum membrane] + phosphatidyl-L-serine (1-16:1, 2-18:1) [endoplasmic reticulum membrane]. PS synthase (1-16:1, 2-18:1), ER membrane (No1), encoded by CHO1 [YER026C].
- diphosphate [endoplasmic reticulum membrane] + CDP-diacylglycerol (1-16:1, 2-18:1) [endoplasmic reticulum membrane] + 3.1141e-05 prot_P38221 [cytoplasm] → H+ [endoplasmic reticulum membrane] + phosphatidate (1-16:1, 2-18:1) [endoplasmic reticulum membrane] + CTP [endoplasmic reticulum membrane]. CDP-diacylglycerol synthase (1-16:1, 2-18:1), ER membrane (reversible) (No1), encoded by CDS1 [YBR029C].
- H2O [endoplasmic reticulum membrane] + phosphatidate (1-16:1, 2-18:1) [endoplasmic reticulum membrane] + 7.8468e-07 prot_P32567 [cytoplasm] → phosphate [endoplasmic reticulum membrane] + diglyceride (1-16:1, 2-18:1) [endoplasmic reticulum membrane]. PA phosphatase (1-16:1, 2-18:1), ER membrane (No1), encoded by PAH1 [YMR165C].
- diglyceride (1-16:1, 2-18:1) [endoplasmic reticulum membrane] + CTP [endoplasmic reticulum membrane] + 1.3889e-05 prot_Q12382 [cytoplasm] → H+ [endoplasmic reticulum membrane] + phosphatidate (1-16:1, 2-18:1) [endoplasmic reticulum membrane] + CDP [endoplasmic reticulum membrane]. DAG kinase (1-16:1, 2-18:1), ER membrane (No1), encoded by DGK1 [YOR311C].
- diglyceride (1-16:1, 2-18:1) [endoplasmic reticulum membrane] + CDP-ethanolamine [endoplasmic reticulum membrane] + 0.99562 prot_P17898 [cytoplasm] → H+ [endoplasmic reticulum membrane] + CMP [endoplasmic reticulum membrane] + phosphatidylethanolamine (1-16:1, 2-18:1) [endoplasmic reticulum membrane]. ethanolaminephosphotransferase (1-16:1, 2-18:1), ER membrane (No1), encoded by CPT1 [YNL130C].
- S-adenosyl-L-methionine + phosphatidylethanolamine (1-16:1, 2-18:1) → pmet_r_2493 in the endoplasmic reticulum membrane. PE methyltransferase (1-16:1, 2-18:1), ER membrane (arm), encoded by CHO2 [YGR157W] or OPI3 [YJR073C].
- 9.7012e-06 prot_P05374 [cytoplasm] + pmet_r_2493 [endoplasmic reticulum membrane] → H+ [endoplasmic reticulum membrane] + S-adenosyl-L-homocysteine [endoplasmic reticulum membrane] + phosphatidyl-N-methylethanolamine (1-16:1, 2-18:1) [endoplasmic reticulum membrane]. PE methyltransferase (1-16:1, 2-18:1), ER membrane (No1), encoded by CHO2 [YGR157W].
- S-adenosyl-L-methionine [endoplasmic reticulum membrane] + phosphatidyl-N-methylethanolamine (1-16:1, 2-18:1) [endoplasmic reticulum membrane] + 9.7012e-06 prot_P05375 [cytoplasm] → H+ [endoplasmic reticulum membrane] + S-adenosyl-L-homocysteine [endoplasmic reticulum membrane] + phosphatidyl-N,N-dimethylethanolamine (1-16:1, 2-18:1) [endoplasmic reticulum membrane]. phosphatidyl-N-methylethanolamine methyltransferase (1-16:1, 2-18:1), ER membrane (No1), encoded by OPI3 [YJR073C].
- S-adenosyl-L-methionine [endoplasmic reticulum membrane] + phosphatidyl-N,N-dimethylethanolamine (1-16:1, 2-18:1) [endoplasmic reticulum membrane] + 9.7012e-06 prot_P05375 [cytoplasm] → H+ [endoplasmic reticulum membrane] + S-adenosyl-L-homocysteine [endoplasmic reticulum membrane] + phosphatidylcholine (1-16:1, 2-18:1) [endoplasmic reticulum membrane]. phosphatidyl-N,N-dimethylethanolamine methyltransferase (1-16:1, 2-18:1), ER membrane (No1), encoded by OPI3 [YJR073C].
- 9.7012e-06 prot_P05375 [cytoplasm] + pmet_r_2493 [endoplasmic reticulum membrane] → H+ [endoplasmic reticulum membrane] + S-adenosyl-L-homocysteine [endoplasmic reticulum membrane] + phosphatidyl-N-methylethanolamine (1-16:1, 2-18:1) [endoplasmic reticulum membrane]. PE methyltransferase (1-16:1, 2-18:1), ER membrane (No2), encoded by OPI3 [YJR073C].
- diglyceride (1-16:1, 2-18:1) [endoplasmic reticulum membrane] + CDP-choline [endoplasmic reticulum membrane] + 0.99562 prot_P17898 [cytoplasm] → H+ [endoplasmic reticulum membrane] + CMP [endoplasmic reticulum membrane] + phosphatidylcholine (1-16:1, 2-18:1) [endoplasmic reticulum membrane]. cholinephosphotransferase (1-16:1, 2-18:1), ER membrane (No1), encoded by CPT1 [YNL130C].
- H+ [endoplasmic reticulum membrane] + phosphatidate (1-18:0, 2-18:1) [endoplasmic reticulum membrane] + CTP [endoplasmic reticulum membrane] + 3.1141e-05 prot_P38221 [cytoplasm] → diphosphate [endoplasmic reticulum membrane] + CDP-diacylglycerol (1-18:0, 2-18:1) [endoplasmic reticulum membrane]. CDP-diacylglycerol synthase (1-18:0, 2-18:1), ER membrane (No1), encoded by CDS1 [YBR029C].
- CDP-diacylglycerol (1-18:0, 2-18:1) [endoplasmic reticulum membrane] + L-serine [endoplasmic reticulum membrane] + 8.547e-07 prot_P08456 [cytoplasm] → H+ [endoplasmic reticulum membrane] + CMP [endoplasmic reticulum membrane] + phosphatidyl-L-serine (1-18:0, 2-18:1) [endoplasmic reticulum membrane]. PS synthase (1-18:0, 2-18:1), ER membrane (No1), encoded by CHO1 [YER026C].
- diphosphate [endoplasmic reticulum membrane] + CDP-diacylglycerol (1-18:0, 2-18:1) [endoplasmic reticulum membrane] + 3.1141e-05 prot_P38221 [cytoplasm] → H+ [endoplasmic reticulum membrane] + phosphatidate (1-18:0, 2-18:1) [endoplasmic reticulum membrane] + CTP [endoplasmic reticulum membrane]. CDP-diacylglycerol synthase (1-18:0, 2-18:1), ER membrane (reversible) (No1), encoded by CDS1 [YBR029C].
- H2O [endoplasmic reticulum membrane] + phosphatidate (1-18:0, 2-18:1) [endoplasmic reticulum membrane] + 7.8468e-07 prot_P32567 [cytoplasm] → phosphate [endoplasmic reticulum membrane] + diglyceride (1-18:0, 2-18:1) [endoplasmic reticulum membrane]. PA phosphatase (1-18:0, 2-18:1), ER membrane (No1), encoded by PAH1 [YMR165C].
- diglyceride (1-18:0, 2-18:1) [endoplasmic reticulum membrane] + CTP [endoplasmic reticulum membrane] + 1.3889e-05 prot_Q12382 [cytoplasm] → H+ [endoplasmic reticulum membrane] + phosphatidate (1-18:0, 2-18:1) [endoplasmic reticulum membrane] + CDP [endoplasmic reticulum membrane]. DAG kinase (1-18:0, 2-18:1), ER membrane (No1), encoded by DGK1 [YOR311C].
- diglyceride (1-18:0, 2-18:1) [endoplasmic reticulum membrane] + CDP-ethanolamine [endoplasmic reticulum membrane] + 0.99562 prot_P17898 [cytoplasm] → H+ [endoplasmic reticulum membrane] + CMP [endoplasmic reticulum membrane] + phosphatidylethanolamine (1-18:0, 2-18:1) [endoplasmic reticulum membrane]. ethanolaminephosphotransferase (1-18:0, 2-18:1), ER membrane (No1), encoded by CPT1 [YNL130C].
- S-adenosyl-L-methionine + phosphatidylethanolamine (1-18:0, 2-18:1) → pmet_r_2494 in the endoplasmic reticulum membrane. PE methyltransferase (1-18:0, 2-18:1), ER membrane (arm), encoded by CHO2 [YGR157W] or OPI3 [YJR073C].
- 9.7012e-06 prot_P05374 [cytoplasm] + pmet_r_2494 [endoplasmic reticulum membrane] → H+ [endoplasmic reticulum membrane] + S-adenosyl-L-homocysteine [endoplasmic reticulum membrane] + phosphatidyl-N-methylethanolamine (1-18:0, 2-18:1) [endoplasmic reticulum membrane]. PE methyltransferase (1-18:0, 2-18:1), ER membrane (No1), encoded by CHO2 [YGR157W].
- S-adenosyl-L-methionine [endoplasmic reticulum membrane] + phosphatidyl-N-methylethanolamine (1-18:0, 2-18:1) [endoplasmic reticulum membrane] + 9.7012e-06 prot_P05375 [cytoplasm] → H+ [endoplasmic reticulum membrane] + S-adenosyl-L-homocysteine [endoplasmic reticulum membrane] + phosphatidyl-N,N-dimethylethanolamine (1-18:0, 2-18:1) [endoplasmic reticulum membrane]. phosphatidyl-N-methylethanolamine methyltransferase (1-18:0, 2-18:1), ER membrane (No1), encoded by OPI3 [YJR073C].
- S-adenosyl-L-methionine [endoplasmic reticulum membrane] + phosphatidyl-N,N-dimethylethanolamine (1-18:0, 2-18:1) [endoplasmic reticulum membrane] + 9.7012e-06 prot_P05375 [cytoplasm] → H+ [endoplasmic reticulum membrane] + S-adenosyl-L-homocysteine [endoplasmic reticulum membrane] + phosphatidylcholine (1-18:0, 2-18:1) [endoplasmic reticulum membrane]. phosphatidyl-N,N-dimethylethanolamine methyltransferase (1-18:0, 2-18:1), ER membrane (No1), encoded by OPI3 [YJR073C].
- 9.7012e-06 prot_P05375 [cytoplasm] + pmet_r_2494 [endoplasmic reticulum membrane] → H+ [endoplasmic reticulum membrane] + S-adenosyl-L-homocysteine [endoplasmic reticulum membrane] + phosphatidyl-N-methylethanolamine (1-18:0, 2-18:1) [endoplasmic reticulum membrane]. PE methyltransferase (1-18:0, 2-18:1), ER membrane (No2), encoded by OPI3 [YJR073C].
- diglyceride (1-18:0, 2-18:1) [endoplasmic reticulum membrane] + CDP-choline [endoplasmic reticulum membrane] + 0.99562 prot_P17898 [cytoplasm] → H+ [endoplasmic reticulum membrane] + CMP [endoplasmic reticulum membrane] + phosphatidylcholine (1-18:0, 2-18:1) [endoplasmic reticulum membrane]. cholinephosphotransferase (1-18:0, 2-18:1), ER membrane (No1), encoded by CPT1 [YNL130C].
- H+ [endoplasmic reticulum membrane] + phosphatidate (1-18:1, 2-18:1) [endoplasmic reticulum membrane] + CTP [endoplasmic reticulum membrane] + 3.1141e-05 prot_P38221 [cytoplasm] → diphosphate [endoplasmic reticulum membrane] + CDP-diacylglycerol (1-18:1, 2-18:1) [endoplasmic reticulum membrane]. CDP-diacylglycerol synthase (1-18:1, 2-18:1), ER membrane (No1), encoded by CDS1 [YBR029C].
- CDP-diacylglycerol (1-18:1, 2-18:1) [endoplasmic reticulum membrane] + L-serine [endoplasmic reticulum membrane] + 8.547e-07 prot_P08456 [cytoplasm] → H+ [endoplasmic reticulum membrane] + CMP [endoplasmic reticulum membrane] + phosphatidyl-L-serine (1-18:1, 2-18:1) [endoplasmic reticulum membrane]. PS synthase (1-18:1, 2-18:1), ER membrane (No1), encoded by CHO1 [YER026C].
- diphosphate [endoplasmic reticulum membrane] + CDP-diacylglycerol (1-18:1, 2-18:1) [endoplasmic reticulum membrane] + 3.1141e-05 prot_P38221 [cytoplasm] → H+ [endoplasmic reticulum membrane] + phosphatidate (1-18:1, 2-18:1) [endoplasmic reticulum membrane] + CTP [endoplasmic reticulum membrane]. CDP-diacylglycerol synthase (1-18:1, 2-18:1), ER membrane (reversible) (No1), encoded by CDS1 [YBR029C].
- H2O [endoplasmic reticulum membrane] + phosphatidate (1-18:1, 2-18:1) [endoplasmic reticulum membrane] + 7.8468e-07 prot_P32567 [cytoplasm] → phosphate [endoplasmic reticulum membrane] + diglyceride (1-18:1, 2-18:1) [endoplasmic reticulum membrane]. PA phosphatase (1-18:1, 2-18:1), ER membrane (No1), encoded by PAH1 [YMR165C].
- diglyceride (1-18:1, 2-18:1) [endoplasmic reticulum membrane] + CTP [endoplasmic reticulum membrane] + 1.3889e-05 prot_Q12382 [cytoplasm] → H+ [endoplasmic reticulum membrane] + phosphatidate (1-18:1, 2-18:1) [endoplasmic reticulum membrane] + CDP [endoplasmic reticulum membrane]. DAG kinase (1-18:1, 2-18:1), ER membrane (No1), encoded by DGK1 [YOR311C].
- diglyceride (1-18:1, 2-18:1) [endoplasmic reticulum membrane] + CDP-ethanolamine [endoplasmic reticulum membrane] + 0.99562 prot_P17898 [cytoplasm] → H+ [endoplasmic reticulum membrane] + CMP [endoplasmic reticulum membrane] + phosphatidylethanolamine (1-18:1, 2-18:1) [endoplasmic reticulum membrane]. ethanolaminephosphotransferase (1-18:1, 2-18:1), ER membrane (No1), encoded by CPT1 [YNL130C].
- S-adenosyl-L-methionine + phosphatidylethanolamine (1-18:1, 2-18:1) → pmet_r_2495 in the endoplasmic reticulum membrane. PE methyltransferase (1-18:1, 2-18:1), ER membrane (arm), encoded by CHO2 [YGR157W] or OPI3 [YJR073C].
- 9.7012e-06 prot_P05374 [cytoplasm] + pmet_r_2495 [endoplasmic reticulum membrane] → H+ [endoplasmic reticulum membrane] + S-adenosyl-L-homocysteine [endoplasmic reticulum membrane] + phosphatidyl-N-methylethanolamine (1-18:1, 2-18:1) [endoplasmic reticulum membrane]. PE methyltransferase (1-18:1, 2-18:1), ER membrane (No1), encoded by CHO2 [YGR157W].
- S-adenosyl-L-methionine [endoplasmic reticulum membrane] + phosphatidyl-N-methylethanolamine (1-18:1, 2-18:1) [endoplasmic reticulum membrane] + 9.7012e-06 prot_P05375 [cytoplasm] → H+ [endoplasmic reticulum membrane] + S-adenosyl-L-homocysteine [endoplasmic reticulum membrane] + phosphatidyl-N,N-dimethylethanolamine (1-18:1, 2-18:1) [endoplasmic reticulum membrane]. phosphatidyl-N-methylethanolamine methyltransferase (1-18:1, 2-18:1), ER membrane (No1), encoded by OPI3 [YJR073C].
- S-adenosyl-L-methionine [endoplasmic reticulum membrane] + phosphatidyl-N,N-dimethylethanolamine (1-18:1, 2-18:1) [endoplasmic reticulum membrane] + 9.7012e-06 prot_P05375 [cytoplasm] → H+ [endoplasmic reticulum membrane] + S-adenosyl-L-homocysteine [endoplasmic reticulum membrane] + phosphatidylcholine (1-18:1, 2-18:1) [endoplasmic reticulum membrane]. phosphatidyl-N,N-dimethylethanolamine methyltransferase (1-18:1, 2-18:1), ER membrane (No1), encoded by OPI3 [YJR073C].
- 9.7012e-06 prot_P05375 [cytoplasm] + pmet_r_2495 [endoplasmic reticulum membrane] → H+ [endoplasmic reticulum membrane] + S-adenosyl-L-homocysteine [endoplasmic reticulum membrane] + phosphatidyl-N-methylethanolamine (1-18:1, 2-18:1) [endoplasmic reticulum membrane]. PE methyltransferase (1-18:1, 2-18:1), ER membrane (No2), encoded by OPI3 [YJR073C].
- diglyceride (1-18:1, 2-18:1) [endoplasmic reticulum membrane] + CDP-choline [endoplasmic reticulum membrane] + 0.99562 prot_P17898 [cytoplasm] → H+ [endoplasmic reticulum membrane] + CMP [endoplasmic reticulum membrane] + phosphatidylcholine (1-18:1, 2-18:1) [endoplasmic reticulum membrane]. cholinephosphotransferase (1-18:1, 2-18:1), ER membrane (No1), encoded by CPT1 [YNL130C].
- diglyceride (1-18:0, 2-16:1) [endoplasmic reticulum membrane] + CDP-ethanolamine [endoplasmic reticulum membrane] + 0.99562 prot_P17898 [cytoplasm] → H+ [endoplasmic reticulum membrane] + CMP [endoplasmic reticulum membrane] + phosphatidylethanolamine (1-18:0, 2-16:1) [endoplasmic reticulum membrane]. ethanolaminephosphotransferase (1-18:0, 2-16:1), ER membrane (No1), encoded by CPT1 [YNL130C].
- S-adenosyl-L-methionine + phosphatidylethanolamine (1-18:0, 2-16:1) → pmet_r_2490 in the endoplasmic reticulum membrane. PE methyltransferase (1-18:0, 2-16:1), ER membrane (arm), encoded by CHO2 [YGR157W] or OPI3 [YJR073C].
- 9.7012e-06 prot_P05374 [cytoplasm] + pmet_r_2490 [endoplasmic reticulum membrane] → H+ [endoplasmic reticulum membrane] + S-adenosyl-L-homocysteine [endoplasmic reticulum membrane] + phosphatidyl-N-methylethanolamine (1-18:0, 2-16:1) [endoplasmic reticulum membrane]. PE methyltransferase (1-18:0, 2-16:1), ER membrane (No1), encoded by CHO2 [YGR157W].
- S-adenosyl-L-methionine [endoplasmic reticulum membrane] + phosphatidyl-N-methylethanolamine (1-18:0, 2-16:1) [endoplasmic reticulum membrane] + 9.7012e-06 prot_P05375 [cytoplasm] → H+ [endoplasmic reticulum membrane] + S-adenosyl-L-homocysteine [endoplasmic reticulum membrane] + phosphatidyl-N,N-dimethylethanolamine (1-18:0, 2-16:1) [endoplasmic reticulum membrane]. phosphatidyl-N-methylethanolamine methyltransferase (1-18:0, 2-16:1), ER membrane (No1), encoded by OPI3 [YJR073C].
- S-adenosyl-L-methionine [endoplasmic reticulum membrane] + phosphatidyl-N,N-dimethylethanolamine (1-18:0, 2-16:1) [endoplasmic reticulum membrane] + 9.7012e-06 prot_P05375 [cytoplasm] → H+ [endoplasmic reticulum membrane] + S-adenosyl-L-homocysteine [endoplasmic reticulum membrane] + phosphatidylcholine (1-18:0, 2-16:1) [endoplasmic reticulum membrane]. phosphatidyl-N,N-dimethylethanolamine methyltransferase (1-18:0, 2-16:1), ER membrane (No1), encoded by OPI3 [YJR073C].
- 9.7012e-06 prot_P05375 [cytoplasm] + pmet_r_2490 [endoplasmic reticulum membrane] → H+ [endoplasmic reticulum membrane] + S-adenosyl-L-homocysteine [endoplasmic reticulum membrane] + phosphatidyl-N-methylethanolamine (1-18:0, 2-16:1) [endoplasmic reticulum membrane]. PE methyltransferase (1-18:0, 2-16:1), ER membrane (No2), encoded by OPI3 [YJR073C].
- diglyceride (1-18:0, 2-16:1) [endoplasmic reticulum membrane] + CDP-choline [endoplasmic reticulum membrane] + 0.99562 prot_P17898 [cytoplasm] → H+ [endoplasmic reticulum membrane] + CMP [endoplasmic reticulum membrane] + phosphatidylcholine (1-18:0, 2-16:1) [endoplasmic reticulum membrane]. cholinephosphotransferase (1-18:0, 2-16:1), ER membrane (No1), encoded by CPT1 [YNL130C].
- oleoyl-CoA + 1-acyl-sn-glycerol 3-phosphate (18:0) → pmet_r_2337 in the endoplasmic reticulum membrane. 1-acyl-sn-glycerol-3-phosphate acyltransferase (1-18:0, 2-18:1), ER membrane (arm), encoded by SLC1 [YDL052C] or ALE1 [YOR175C].
- 0.0037037 prot_P33333 [cytoplasm] + pmet_r_2337 [endoplasmic reticulum membrane] → CoA [endoplasmic reticulum membrane] + phosphatidate (1-18:0, 2-18:1) [endoplasmic reticulum membrane]. 1-acyl-sn-glycerol-3-phosphate acyltransferase (1-18:0, 2-18:1), ER membrane (No1), encoded by SLC1 [YDL052C].
- 8.2305e-06 prot_Q08548 [cytoplasm] + pmet_r_2337 [endoplasmic reticulum membrane] → CoA [endoplasmic reticulum membrane] + phosphatidate (1-18:0, 2-18:1) [endoplasmic reticulum membrane]. 1-acyl-sn-glycerol-3-phosphate acyltransferase (1-18:0, 2-18:1), ER membrane (No2), encoded by ALE1 [YOR175C].
- stearoyl-CoA [endoplasmic reticulum membrane] + dihydroxyacetone phosphate [endoplasmic reticulum membrane] + 0.0030259 prot_P32784 [cytoplasm] → CoA [endoplasmic reticulum membrane] + acylglycerone phosphate (18:0) [endoplasmic reticulum membrane]. dihydroxyacetone phosphate acyltransferase (18:0), ER membrane (No1), encoded by SCT1 [YBL011W].
- H2O [endoplasmic reticulum membrane] + trans-octadec-2-enoyl-CoA [endoplasmic reticulum membrane] + 6.3131e-11 prot_P40857 [cytoplasm] → 3-hydroxyoctadecanoyl-CoA [endoplasmic reticulum membrane]. B-hydroxyacyl-CoA dehydratase (trans-octadec-2-enoyl-CoA) (reversible) (No1), encoded by PHS1 [YJL097W].
- palmitoyl-CoA [endoplasmic reticulum membrane] + glycerol 3-phosphate [endoplasmic reticulum membrane] + 0.0030259 prot_P32784 [cytoplasm] → CoA [endoplasmic reticulum membrane] + 1-acyl-sn-glycerol 3-phosphate (16:0) [endoplasmic reticulum membrane]. glycerol-3-phosphate acyltransferase (16:0), ER membrane (No1), encoded by SCT1 [YBL011W].
- palmitoleoyl-CoA(4-) [endoplasmic reticulum membrane] + 1-acyl-sn-glycerol 3-phosphate (16:0) [endoplasmic reticulum membrane] + 8.2305e-06 prot_Q08548 [cytoplasm] → CoA [endoplasmic reticulum membrane] + phosphatidate (1-16:0, 2-16:1) [endoplasmic reticulum membrane]. 1-acyl-sn-glycerol-3-phosphate acyltransferase (1-16:0, 2-16:1), ER membrane (No1), encoded by ALE1 [YOR175C].
- oleoyl-CoA + 1-acyl-sn-glycerol 3-phosphate (16:0) → pmet_r_2333 in the endoplasmic reticulum membrane. 1-acyl-sn-glycerol-3-phosphate acyltransferase (1-16:0, 2-18:1), ER membrane (arm), encoded by SLC1 [YDL052C] or ALE1 [YOR175C].
- pmet_r_2333 [endoplasmic reticulum membrane] + 0.0037037 prot_P33333 [cytoplasm] → CoA [endoplasmic reticulum membrane] + phosphatidate (1-16:0, 2-18:1) [endoplasmic reticulum membrane]. 1-acyl-sn-glycerol-3-phosphate acyltransferase (1-16:0, 2-18:1), ER membrane (No1), encoded by SLC1 [YDL052C].
- 8.2305e-06 prot_Q08548 [cytoplasm] + pmet_r_2333 [endoplasmic reticulum membrane] → CoA [endoplasmic reticulum membrane] + phosphatidate (1-16:0, 2-18:1) [endoplasmic reticulum membrane]. 1-acyl-sn-glycerol-3-phosphate acyltransferase (1-16:0, 2-18:1), ER membrane (No2), encoded by ALE1 [YOR175C].
- palmitoyl-CoA [endoplasmic reticulum membrane] + dihydroxyacetone phosphate [endoplasmic reticulum membrane] + 0.0030259 prot_P32784 [cytoplasm] → CoA [endoplasmic reticulum membrane] + acylglycerone phosphate (16:0) [endoplasmic reticulum membrane]. dihydroxyacetone phosphate acyltransferase (16:0), ER membrane (No1), encoded by SCT1 [YBL011W].
- H2O [endoplasmic reticulum membrane] + trans-hexadec-2-enoyl-CoA [endoplasmic reticulum membrane] + 6.3131e-11 prot_P40857 [cytoplasm] → (S)-3-hydroxypalmitoyl-CoA [endoplasmic reticulum membrane]. B-hydroxyacyl-CoA dehydratase (trans-hexadec-2-enoyl-CoA) (reversible) (No1), encoded by PHS1 [YJL097W].
- H2O [peroxisome] + palmitoleoyl-CoA(4-) [peroxisome] + 1.5179e-06 prot_P41903 [cytoplasm] → CoA [peroxisome] + H+ [peroxisome] + palmitoleate [peroxisome]. peroxisomal acyl-CoA thioesterase (16:1) (No1), encoded by TES1 [YJR019C].
- H2O [peroxisome] + oleoyl-CoA [peroxisome] + 1.5179e-06 prot_P41903 [cytoplasm] → CoA [peroxisome] + H+ [peroxisome] + oleate [peroxisome]. peroxisomal acyl-CoA thioesterase (18:1) (No1), encoded by TES1 [YJR019C].
- oxygen [peroxisome] + palmitoleoyl-CoA(4-) [peroxisome] + 3.5613e-06 prot_P13711 [cytoplasm] → hydrogen peroxide [peroxisome] + trans-2,cis-9-hexadecadienoyl-CoA [peroxisome]. acyl-CoA oxidase (palmitoleoyl-CoA) (No1), encoded by POX1 [YGL205W].
- oleoyl-CoA [peroxisome] + oxygen [peroxisome] + 3.5613e-06 prot_P13711 [cytoplasm] → hydrogen peroxide [peroxisome] + trans-2,cis-9-octadecadienoyl-CoA [peroxisome]. acyl-CoA oxidase (oleoyl-CoA) (No1), encoded by POX1 [YGL205W].
- CoA [peroxisome] + acetoacetyl-CoA [peroxisome] + 1.8769e-05 prot_P27796 [cytoplasm] → 2 acetyl-CoA [peroxisome]. acetyl-CoA C-acyltransferase (acetyl-CoA) (No1), encoded by POT1 [YIL160C].
- CoA [peroxisome] + 3-oxohexanoyl-CoA [peroxisome] + 1.8769e-05 prot_P27796 [cytoplasm] → acetyl-CoA [peroxisome] + butanoyl-CoA [peroxisome]. acetyl-CoA C-acyltransferase (butanoyl-CoA) (No1), encoded by POT1 [YIL160C].
- H2O [peroxisome] + butanoyl-CoA [peroxisome] + 1.5179e-06 prot_P41903 [cytoplasm] → CoA [peroxisome] + H+ [peroxisome] + butyrate [peroxisome]. peroxisomal acyl-CoA thioesterase (4:0) (No1), encoded by TES1 [YJR019C].
- oxygen [peroxisome] + butanoyl-CoA [peroxisome] + 3.5613e-06 prot_P13711 [cytoplasm] → hydrogen peroxide [peroxisome] + but-2-enoyl-CoA [peroxisome]. acyl-CoA oxidase (butanoyl-CoA) (No1), encoded by POX1 [YGL205W].
- CoA [peroxisome] + 3-oxooctanoyl-CoA [peroxisome] + 1.8769e-05 prot_P27796 [cytoplasm] → acetyl-CoA [peroxisome] + hexanoyl-CoA [peroxisome]. acetyl-CoA C-acyltransferase (hexanoyl-CoA) (No1), encoded by POT1 [YIL160C].
- H2O [peroxisome] + hexanoyl-CoA [peroxisome] + 0.023148 prot_P41903 [cytoplasm] → CoA [peroxisome] + H+ [peroxisome] + hexanoate [peroxisome]. peroxisomal acyl-CoA thioesterase (6:0) (No1), encoded by TES1 [YJR019C].
- oxygen [peroxisome] + hexanoyl-CoA [peroxisome] + 3.2337e-05 prot_P13711 [cytoplasm] → hydrogen peroxide [peroxisome] + trans-hex-2-enoyl-CoA [peroxisome]. acyl-CoA oxidase (hexanoyl-CoA) (No1), encoded by POX1 [YGL205W].
- CoA [peroxisome] + 3-oxoicosanoyl-CoA [peroxisome] + 1.8769e-05 prot_P27796 [cytoplasm] → acetyl-CoA [peroxisome] + stearoyl-CoA [peroxisome]. acetyl-CoA C-acyltransferase (stearoyl-CoA) (No1), encoded by POT1 [YIL160C].
- oxygen [peroxisome] + stearoyl-CoA [peroxisome] + 3.5613e-06 prot_P13711 [cytoplasm] → hydrogen peroxide [peroxisome] + trans-octadec-2-enoyl-CoA [peroxisome]. acyl-CoA oxidase (octadecanoyl-CoA) (No1), encoded by POX1 [YGL205W].
- H2O [peroxisome] + stearoyl-CoA [peroxisome] + 2.2957e-06 prot_P41903 [cytoplasm] → CoA [peroxisome] + H+ [peroxisome] + stearate [peroxisome]. peroxisomal acyl-CoA thioesterase (No1), encoded by TES1 [YJR019C].
- CoA [peroxisome] + 3-oxodocosanoyl-CoA [peroxisome] + 1.8769e-05 prot_P27796 [cytoplasm] → acetyl-CoA [peroxisome] + icosanoyl-CoA [peroxisome]. acetyl-CoA C-acyltransferase (icosanoyl-CoA) (No1), encoded by POT1 [YIL160C].
- oxygen [peroxisome] + icosanoyl-CoA [peroxisome] + 3.5613e-06 prot_P13711 [cytoplasm] → hydrogen peroxide [peroxisome] + trans-icos-2-enoyl-CoA [peroxisome]. acyl-CoA oxidase (icosanoyl-CoA) (No1), encoded by POX1 [YGL205W].
- CoA [peroxisome] + 3-oxotetracosanoyl-CoA [peroxisome] + 1.8769e-05 prot_P27796 [cytoplasm] → acetyl-CoA [peroxisome] + docosanoyl-CoA [peroxisome]. acetyl-CoA C-acyltransferase (docosanoyl-CoA) (No1), encoded by POT1 [YIL160C].
- oxygen [peroxisome] + docosanoyl-CoA [peroxisome] + 3.5613e-06 prot_P13711 [cytoplasm] → hydrogen peroxide [peroxisome] + trans-docos-2-enoyl-CoA [peroxisome]. acyl-CoA oxidase (docosanoyl-CoA) (No1), encoded by POX1 [YGL205W].
- CoA [peroxisome] + 3-oxo-cis-hexadec-9-enoyl-CoA [peroxisome] + 1.8769e-05 prot_P27796 [cytoplasm] → acetyl-CoA [peroxisome] + cis-tetradec-7-enoyl-CoA [peroxisome]. acetyl-CoA C-acyltransferase (cis-tetradec-7-enoyl-CoA) (No1), encoded by POT1 [YIL160C].
- oxygen [peroxisome] + cis-tetradec-7-enoyl-CoA [peroxisome] + 3.5613e-06 prot_P13711 [cytoplasm] → hydrogen peroxide [peroxisome] + trans-2,cis-7-tetradecadienoyl-CoA [peroxisome]. acyl-CoA oxidase (cis-tetradec-7-enoyl-CoA) (No1), encoded by POX1 [YGL205W].
- CoA [peroxisome] + 3-oxo-cis-tetradec-7-enoyl-CoA [peroxisome] + 1.8769e-05 prot_P27796 [cytoplasm] → acetyl-CoA [peroxisome] + cis-dodec-5-enoyl-CoA [peroxisome]. acetyl-CoA C-acyltransferase (cis-dodec-5-enoyl-CoA) (No1), encoded by POT1 [YIL160C].
- oxygen [peroxisome] + cis-dodec-5-enoyl-CoA [peroxisome] + 3.5613e-06 prot_P13711 [cytoplasm] → hydrogen peroxide [peroxisome] + trans-2,cis-5-dodecadienoyl-CoA [peroxisome]. acyl-CoA oxidase (cis-dodec-5-enoyl-CoA) (No1), encoded by POX1 [YGL205W].
- CoA [peroxisome] + 3-oxo-cis-dodec-5-enoyl-CoA [peroxisome] + 1.8769e-05 prot_P27796 [cytoplasm] → acetyl-CoA [peroxisome] + cis-dec-3-enoyl-CoA [peroxisome]. acetyl-CoA C-acyltransferase (cis-dec-3-enoyl-CoA) (No1), encoded by POT1 [YIL160C].
- CoA [peroxisome] + 3-oxo-cis-octadec-9-enoyl-CoA [peroxisome] + 1.8769e-05 prot_P27796 [cytoplasm] → acetyl-CoA [peroxisome] + cis-hexadec-7-enoyl-CoA [peroxisome]. acetyl-CoA C-acyltransferase (cis-hexadec-7-enoyl-CoA) (No1), encoded by POT1 [YIL160C].
- oxygen [peroxisome] + cis-hexadec-7-enoyl-CoA [peroxisome] + 3.5613e-06 prot_P13711 [cytoplasm] → hydrogen peroxide [peroxisome] + trans-2,cis-7-hexadecadienoyl-CoA [peroxisome]. acyl-CoA oxidase (cis-hexadec-7-enoyl-CoA) (No1), encoded by POX1 [YGL205W].
- CoA [peroxisome] + 3-oxo-cis-hexadec-7-enoyl-CoA [peroxisome] + 1.8769e-05 prot_P27796 [cytoplasm] → acetyl-CoA [peroxisome] + cis-tetradec-5-enoyl-CoA [peroxisome]. acetyl-CoA C-acyltransferase (cis-tetradec-5-enoyl-CoA) (No1), encoded by POT1 [YIL160C].
- oxygen [peroxisome] + cis-tetradec-5-enoyl-CoA [peroxisome] + 3.5613e-06 prot_P13711 [cytoplasm] → hydrogen peroxide [peroxisome] + trans-2,cis-5-tetradecadienoyl-CoA [peroxisome]. acyl-CoA oxidase (cis-tetradec-5-enoyl-CoA) (No1), encoded by POX1 [YGL205W].
- CoA [peroxisome] + 3-oxo-cis-tetradec-5-enoyl-CoA [peroxisome] + 1.8769e-05 prot_P27796 [cytoplasm] → acetyl-CoA [peroxisome] + cis-dodec-3-enoyl-CoA [peroxisome]. acetyl-CoA C-acyltransferase (cis-dodec-3-enoyl-CoA) (No1), encoded by POT1 [YIL160C].
- palmitoleoyl-CoA(4-) [endoplasmic reticulum membrane] + glycerol 3-phosphate [endoplasmic reticulum membrane] + 0.0030259 prot_P32784 [cytoplasm] → CoA [endoplasmic reticulum membrane] + 1-acyl-sn-glycerol 3-phosphate (16:1) [endoplasmic reticulum membrane]. glycerol-3-phosphate acyltransferase (16:1), ER membrane (No1), encoded by SCT1 [YBL011W].
- palmitoleoyl-CoA(4-) [endoplasmic reticulum membrane] + 1-acyl-sn-glycerol 3-phosphate (16:1) [endoplasmic reticulum membrane] + 8.2305e-06 prot_Q08548 [cytoplasm] → CoA [endoplasmic reticulum membrane] + phosphatidate (1-16:1, 2-16:1) [endoplasmic reticulum membrane]. 1-acyl-sn-glycerol-3-phosphate acyltransferase (1-16:1, 2-16:1), ER membrane (No1), encoded by ALE1 [YOR175C].
- oleoyl-CoA + 1-acyl-sn-glycerol 3-phosphate (16:1) → pmet_r_2335 in the endoplasmic reticulum membrane. 1-acyl-sn-glycerol-3-phosphate acyltransferase (1-16:1, 2-18:1), ER membrane (arm), encoded by SLC1 [YDL052C] or ALE1 [YOR175C].
- 0.0037037 prot_P33333 [cytoplasm] + pmet_r_2335 [endoplasmic reticulum membrane] → CoA [endoplasmic reticulum membrane] + phosphatidate (1-16:1, 2-18:1) [endoplasmic reticulum membrane]. 1-acyl-sn-glycerol-3-phosphate acyltransferase (1-16:1, 2-18:1), ER membrane (No1), encoded by SLC1 [YDL052C].
- 8.2305e-06 prot_Q08548 [cytoplasm] + pmet_r_2335 [endoplasmic reticulum membrane] → CoA [endoplasmic reticulum membrane] + phosphatidate (1-16:1, 2-18:1) [endoplasmic reticulum membrane]. 1-acyl-sn-glycerol-3-phosphate acyltransferase (1-16:1, 2-18:1), ER membrane (No2), encoded by ALE1 [YOR175C].
- oleoyl-CoA [endoplasmic reticulum membrane] + glycerol 3-phosphate [endoplasmic reticulum membrane] + 0.0030259 prot_P32784 [cytoplasm] → CoA [endoplasmic reticulum membrane] + 1-acyl-sn-glycerol 3-phosphate (18:1) [endoplasmic reticulum membrane]. glycerol-3-phosphate acyltransferase (18:1), ER membrane (No1), encoded by SCT1 [YBL011W].
- palmitoleoyl-CoA(4-) [endoplasmic reticulum membrane] + 1-acyl-sn-glycerol 3-phosphate (18:1) [endoplasmic reticulum membrane] + 8.2305e-06 prot_Q08548 [cytoplasm] → CoA [endoplasmic reticulum membrane] + phosphatidate (1-18:1, 2-16:1) [endoplasmic reticulum membrane]. 1-acyl-sn-glycerol-3-phosphate acyltransferase (1-18:1, 2-16:1), ER membrane (No1), encoded by ALE1 [YOR175C].
- oleoyl-CoA + 1-acyl-sn-glycerol 3-phosphate (18:1) → pmet_r_2339 in the endoplasmic reticulum membrane. 1-acyl-sn-glycerol-3-phosphate acyltransferase (1-18:1, 2-18:1), ER membrane (arm), encoded by SLC1 [YDL052C] or ALE1 [YOR175C].
- 0.0037037 prot_P33333 [cytoplasm] + pmet_r_2339 [endoplasmic reticulum membrane] → CoA [endoplasmic reticulum membrane] + phosphatidate (1-18:1, 2-18:1) [endoplasmic reticulum membrane]. 1-acyl-sn-glycerol-3-phosphate acyltransferase (1-18:1, 2-18:1), ER membrane (No1), encoded by SLC1 [YDL052C].